IMP biosynthesis via de novo pathway in Hominimerdicola alba 8

Class: Purine metabolism. Proteins placed by automatic annotation (unreviewed entries).

Sub-pathway: N(1)-(5-phospho-D-ribosyl)glycinamide from 5-phospho-alpha-D-ribose 1-diphosphate
Step 1 of 2: amidophosphoribosyltransferase (EC 2.4.2.14). Genes: CUS_5961 (E9SED1), purF (CUS_7686, E9SFW5)
  5-phospho-beta-D-ribosylamine + L-glutamate + diphosphate = 5-phospho-alpha-D-ribose 1-diphosphate + L-glutamine + H2O [RHEA:14905]
Step 2 of 2: phosphoribosylamine--glycine ligase (EC 6.3.4.13). Genes: purD (CUS_5946, E9SEB6)
  5-phospho-beta-D-ribosylamine + glycine + ATP = N(1)-(5-phospho-beta-D-ribosyl)glycinamide + ADP + phosphate + H(+) [RHEA:17453]

Sub-pathway: N(2)-formyl-N(1)-(5-phospho-D-ribosyl)glycinamide from N(1)-(5-phospho-D-ribosyl)glycinamide (10-formyl THF route)
Step 1 of 1: phosphoribosylglycinamide formyltransferase 1 (EC 2.1.2.2). Genes: purN (CUS_5955, E9SEC5)
  N(1)-(5-phospho-beta-D-ribosyl)glycinamide + (6R)-10-formyltetrahydrofolate = N(2)-formyl-N(1)-(5-phospho-beta-D-ribosyl)glycinamide + (6S)-5,6,7,8-tetrahydrofolate + H(+) [RHEA:15053]

Sub-pathway: 5-amino-1-(5-phospho-D-ribosyl)imidazole from N(2)-formyl-N(1)-(5-phospho-D-ribosyl)glycinamide
Step 2 of 2: phosphoribosylformylglycinamidine cyclo-ligase (EC 6.3.3.1). Genes: purM (CUS_5960, E9SED0)
  2-formamido-N(1)-(5-O-phospho-beta-D-ribosyl)acetamidine + ATP = 5-amino-1-(5-phospho-beta-D-ribosyl)imidazole + ADP + phosphate + H(+) [RHEA:23032]

Sub-pathway: 5-amino-1-(5-phospho-D-ribosyl)imidazole-4-carboxylate from 5-amino-1-(5-phospho-D-ribosyl)imidazole (N5-CAIR route)
Step 2 of 2: 5-(carboxyamino)imidazole ribonucleotide mutase (EC 5.4.99.18). Genes: purE (CUS_5963, E9SED3)
  5-carboxyamino-1-(5-phospho-D-ribosyl)imidazole + H(+) = 5-amino-1-(5-phospho-D-ribosyl)imidazole-4-carboxylate [RHEA:13193]

Sub-pathway: 5-amino-1-(5-phospho-D-ribosyl)imidazole-4-carboxamide from 5-amino-1-(5-phospho-D-ribosyl)imidazole-4-carboxylate
Step 1 of 2: phosphoribosylaminoimidazolesuccinocarboxamide synthase (EC 6.3.2.6). Genes: purC (CUS_4470, E9SFJ9)
  5-amino-1-(5-phospho-D-ribosyl)imidazole-4-carboxylate + L-aspartate + ATP = (2S)-2-[5-amino-1-(5-phospho-beta-D-ribosyl)imidazole-4-carboxamido]succinate + ADP + phosphate + 2 H(+) [RHEA:22628]
Step 2 of 2: adenylosuccinate lyase (EC 4.3.2.2). Genes: purB (CUS_8005, E9SAP3)
  N(6)-(1,2-dicarboxyethyl)-AMP = fumarate + AMP [RHEA:16853]
  (2S)-2-[5-amino-1-(5-phospho-beta-D-ribosyl)imidazole-4-carboxamido]succinate = 5-amino-1-(5-phospho-beta-D-ribosyl)imidazole-4-carboxamide + fumarate [RHEA:23920]
